Pathway: Sulfur metabolism - Ilumatobacter coccineus
KEGG pathway aym00920
Organism: Ilumatobacter coccineus (Prokaryotes > Bacteria > Actinomycetota > Ilumatobacter)
Derived from the reference map by orthology, which does not show that the pathway is active here.
Only part of this genome's gene assignments is listed here.
Class: Metabolism > Energy metabolism

Assimilatory sulfate reduction, sulfate => H2S (module M00176, complete in this genome)
1) Sulfate <=> Adenylyl sulfate. ATP + Sulfate <=> Diphosphate + Adenylyl sulfate (R00529, EC 2.7.7.4). Catalysed by bifunctional enzyme CysN/CysC: cysNC (YM304_32870); sulfate adenylyltransferase subunit 2: cysD (YM304_32880).
2) Adenylyl sulfate => 3'-Phosphoadenylyl sulfate. ATP + Adenylyl sulfate <=> ADP + 3'-Phosphoadenylyl sulfate (R00509, EC 2.7.1.25). Catalysed by bifunctional enzyme CysN/CysC: cysNC.
3) 3'-Phosphoadenylyl sulfate => Sulfite. Thioredoxin + 3'-Phosphoadenylyl sulfate <=> Thioredoxin disulfide + Sulfite + Adenosine 3',5'-bisphosphate (R02021, EC 1.8.4.8). Catalysed by phosphoadenosine phosphosulfate reductase: cysH (YM304_35070).
4) Sulfite <=> Hydrogen sulfide. Reaction R00858 or R00859.

Further reactions
* 3-(Methylthio)propanoyl-CoA => 3-(Methylthio)acryloyl-CoA. 3-(Methylthio)propanoyl-CoA + Acceptor <=> 3-(Methylthio)acryloyl-CoA + Reduced acceptor (R11130, EC 1.3.99.41). Catalysed by 3-(methylsulfanyl)propanoyl-CoA dehydrogenase: YM304_13060.
* O-Acetyl-L-serine + Hydrogen sulfide => L-Cysteine. O-Acetyl-L-serine + Hydrogen sulfide <=> L-Cysteine + Acetate (R00897, EC 2.5.1.47). Catalysed by cysteine synthase: YM304_27600.
* O-Succinyl-L-homoserine + Hydrogen sulfide => Succinate + L-Homocysteine. O-Succinyl-L-homoserine + Hydrogen sulfide <=> L-Homocysteine + Succinate (R01288, EC 2.5.1.48). Catalysed by cystathionine gamma-synthase: metB (YM304_15000).
* L-Homoserine => O-Succinyl-L-homoserine. Succinyl-CoA + L-Homoserine <=> CoA + O-Succinyl-L-homoserine (R01777, EC 2.3.1.46). Catalysed by homoserine O-acetyltransferase/O-succinyltransferase: metX (YM304_23840).

Modules complete in this genome
* Cysteine biosynthesis, serine => cysteine (M00021)
* Assimilatory sulfate reduction, sulfate => H2S (M00176)
